Glycolate biosynthesis in Alginatibacterium sediminis

Class: Organic acid metabolism. Proteins placed by automatic annotation (unreviewed entries).

Sub-pathway: glycolate from 2-phosphoglycolate
Step 1 of 1: phosphoglycolate phosphatase (EC 3.1.3.18). Genes: DBZ36_01400 (A0A420EKW9)
  2-phosphoglycolate + H2O = glycolate + phosphate [RHEA:14369]
